Pathway: DNA replication - Chryseobacterium daecheongense
KEGG pathway cdae03030
Organism: Chryseobacterium daecheongense (Prokaryotes > Bacteria > Bacteroidota > Chryseobacterium)
The steps and any description are KEGG's general ones. This genome's genes are matched to them by orthology.
Class: Genetic Information Processing > Replication and repair

## Genes
  MUU74_05850: 3'-5' exonuclease [K02342; EC 2.7.7.7]
  MUU74_08945: 3'-5' exonuclease [K02342; EC 2.7.7.7]
  MUU74_12700: 3'-5' exonuclease [K02342; EC 2.7.7.7]
  dnaE (MUU74_16580): DNA polymerase III subunit alpha [K02337; EC 2.7.7.7]
  dnaX (MUU74_14805): DNA polymerase III subunit gamma/tau [K02343; EC 2.7.7.7]
  MUU74_10685: hypothetical protein [K02341; EC 2.7.7.7]
  holA (MUU74_15230): DNA polymerase III subunit delta [K02340; EC 2.7.7.7]
  dnaN (MUU74_11545): DNA polymerase III subunit beta [K02338; EC 2.7.7.7]
  dnaB (MUU74_03760): replicative DNA helicase [K02314; EC 5.6.2.3]
  dnaG (MUU74_16845): DNA primase [K02316; EC 2.7.7.101]
  ssb (MUU74_12580): single-stranded DNA-binding protein [K03111]
  rnhA (MUU74_03765): ribonuclease HI [K03469; EC 3.1.26.4]
  MUU74_07925: ribonuclease HII [K03470; EC 3.1.26.4]
  polA (MUU74_00535): DNA polymerase I [K02335; EC 2.7.7.7]
  ligA (MUU74_00455): NAD-dependent DNA ligase LigA [K01972; EC 6.5.1.2]
